Clusters of the STRING functional association network
Organism: Porphyromonas gulae

Mixed, incl. Secretion, and RHS Repeat: HR09_02925, HR09_03545, HR09_04145, HR09_04160, HR09_04165, HR09_04170, HR09_04175, HR09_04180, HR09_04185, HR09_04190, HR09_04195, HR09_05795, HR09_05800, HR09_08050, HR09_08115, HR09_08120, HR09_08125, HR09_08130, HR09_10780, HR09_10785, HR09_10805
Mixed, incl. Secretion, and RHS Repeat: HR09_02925, HR09_04145, HR09_04160, HR09_04165, HR09_04170, HR09_04175, HR09_04180, HR09_05795, HR09_05800, HR09_08050, HR09_08115, HR09_08120, HR09_08125, HR09_08130, HR09_10805
Mixed, incl. Secretion, and Repeats in polycystic kidney disease 1 (PKD1) and other proteins: HR09_04145, HR09_04160, HR09_04165, HR09_04170, HR09_04175, HR09_04180, HR09_08115, HR09_08120, HR09_08125, HR09_08130
Secretion: HR09_04160, HR09_04165, HR09_04170, HR09_04175, HR09_04180
Mixed, incl. IPP transferase, and Protein catabolic process: ftsH, hflX, miaA, HR09_04320, HR09_04325, HR09_04330, miaA-2
Protein of unknown function (DUF2931), and Extracellular region: HR09_03635, HR09_03640, HR09_03645, HR09_03650, HR09_03655
Uncharacterized: HR09_05760, HR09_05765, HR09_05770, HR09_05775, HR09_05780, HR09_05785, HR09_05790
Sigma-70 region 2 , and Transporter complex: HR09_00435, HR09_01715, HR09_01720, HR09_03265, HR09_03275, HR09_03285, HR09_03525, HR09_03530, HR09_06715, HR09_09835
Sigma-70 region 2: HR09_00435, HR09_03525, HR09_03530, HR09_06715, HR09_09835
Mixed, incl. Chromate transport, and Sulfur metabolism: HR09_01410, HR09_01415, HR09_01420, HR09_01425, HR09_01430, HR09_01435, HR09_01440, HR09_05890, HR09_06065, HR09_06070, HR09_07920, HR09_08005, HR09_08920, HR09_11075
Mixed, incl. Sulfur metabolism, and Sequence-specific DNA binding: HR09_01425, HR09_01430, HR09_01435, HR09_01440, HR09_08005
Chromate transport, and Creatinase, N-terminal: HR09_05890, HR09_06065, HR09_06070, HR09_07920, HR09_08920
Mixed, incl. Response to virus, and HU domain fused to wHTH, Ig, or Glycine-rich motif: HR09_00755, HR09_00760, HR09_00765, HR09_00770, HR09_00775, HR09_00780, cas1, cas2, HR09_03245, HR09_03250, HR09_03255, HR09_03550, HR09_03555, HR09_06940, HR09_07245, HR09_08960, HR09_08965, HR09_08970, HR09_09460, HR09_10240, HR09_10245, HR09_10250, HR09_10255, HR09_10260, HR09_10265
Mixed, incl. Response to virus, and HU domain fused to wHTH, Ig, or Glycine-rich motif: HR09_00755, HR09_00760, HR09_00765, HR09_00770, HR09_00775, HR09_00780, cas1, cas2, HR09_03245, HR09_03250, HR09_03255, HR09_06940, HR09_07245, HR09_10240, HR09_10245, HR09_10250, HR09_10255, HR09_10260, HR09_10265
Response to virus, and DNA-directed DNA polymerase activity: HR09_00755, HR09_00760, HR09_00765, HR09_00770, HR09_00775, HR09_00780, cas1, cas2, HR09_10240, HR09_10245, HR09_10250, HR09_10255, HR09_10260, HR09_10265
Mixed, incl. Response to virus: HR09_00755, HR09_00760, HR09_00765, HR09_00770, HR09_00775
RNA modification, and Septation: mnmG, HR09_03470, HR09_04445, HR09_04490, mnmA, engB, mnmE, HR09_08430, HR09_08440, HR09_08740, HR09_09180, HR09_09710, rsmG
Maintenance of DNA repeat elements, and NAD biosynthetic process: HR09_10240, HR09_10245, HR09_10250, HR09_10255, HR09_10260, HR09_10265
Mixed, incl. DNA methylase, N-6 adenine-specific, conserved site, and Regulation of hydrolase activity: HR09_03550, HR09_03555, HR09_08960, HR09_08965, HR09_08970, HR09_09460
Mixed, incl. Septation, and RNA helicase activity: HR09_04445, engB, HR09_08740, HR09_09180, HR09_09710
Major fimbrial subunit protein (FimA), and Fimbrium subunit FimB/Mfa2/Mfa3: HR09_03175, HR09_03180, HR09_03185, HR09_03190, HR09_03195
Uncharacterized: HR09_03595, HR09_03600, HR09_03605, HR09_03610, HR09_03615
Uncharacterized: HR09_03670, HR09_03675, HR09_03680, HR09_03685, HR09_03690
tRNA wobble uridine modification, and Methyltransferase domain: mnmG, HR09_03470, mnmA, mnmE, rsmG
Mixed, incl. Chaperone, and Oxidoreductase activity, acting on a sulfur group of donors: thiH, thiG, thiE, thiC, HR09_00205, htpG, HR09_01670, HR09_02225, ybeY, groEL, groS, HR09_03360, HR09_03485, msrA, HR09_03580, HR09_03885, HR09_04700, HR09_04705, HR09_04710, HR09_04715, clpP, clpX, HR09_07430, HR09_08535, dnaK, clpB, HR09_09020, HR09_09315, grpE, dnaJ, HR09_09620, HR09_09625, msrB, HR09_10060, HR09_10180, HR09_10300, HR09_10595
Chaperone, and Oxidoreductase activity, acting on a sulfur group of donors: htpG, HR09_01670, HR09_02225, groEL, groS, HR09_03360, msrA, HR09_03885, clpP, clpX, HR09_07430, HR09_08535, dnaK, clpB, HR09_09020, HR09_09315, grpE, dnaJ, HR09_09620, HR09_09625, msrB, HR09_10595
Oxidoreductase activity, acting on a sulfur group of donors, and Domain of unknown function DUF4369: HR09_02225, HR09_03360, msrA, HR09_03885, HR09_07430, HR09_08535, HR09_09020, HR09_09620, HR09_09625, msrB, HR09_10595
Oxidoreductase activity, acting on a sulfur group of donors: HR09_03360, HR09_07430, HR09_08535, HR09_09620, HR09_09625
SelR domain, and Domain of unknown function DUF4369: msrA, HR09_03885, HR09_09020, msrB, HR09_10595
Chaperone: htpG, HR09_01670, groEL, groS, clpP, clpX, dnaK, clpB, HR09_09315, grpE, dnaJ
Protein folding chaperone, and Heat shock protein binding: htpG, HR09_01670, groEL, groS, dnaK
Alcohol metabolic process, and Rhodanese-like domain: thiH, thiG, thiE, thiC, HR09_00205, ybeY, HR09_03485, HR09_03580, HR09_04700, HR09_04705, HR09_04710, HR09_04715, HR09_10060, HR09_10180, HR09_10300
Rhodanese-like domain, and Response to superoxide: ybeY, HR09_03580, HR09_04710, HR09_04715, HR09_10060, HR09_10180, HR09_10300
Thiamine biosynthetic process: thiH, thiG, thiE, thiC, HR09_00205, HR09_03485
DNA topoisomerase, type IIA-like domain superfamily, and dUTP catabolic process: HR09_00075, HR09_03875, HR09_03880, HR09_03890, gyrB, HR09_03900, HR09_05685, gyrA
Mixed, incl. DNA repair, and DNA replication: polA, uvrC, recO, HR09_01820, HR09_01825, HR09_01965, priA, mutS, HR09_02665, HR09_02670, HR09_03060, recA, ligA, HR09_04540, recR, HR09_04560, HR09_04565, HR09_04570, HR09_05300, HR09_05305, HR09_05310, HR09_05315, HR09_05335, HR09_05475, mutL, uvrB, mfd, dnaX, ruvA, HR09_07635, HR09_07695, truA, topA, HR09_08170, HR09_08540, HR09_08640, HR09_08645, HR09_08650, HR09_08705, dnaA, dnaG, HR09_09665, HR09_09850, recX, HR09_10100, ruvB, ruvC
DNA repair, and DNA replication: polA, uvrC, recO, HR09_01820, HR09_01825, HR09_01965, mutS, HR09_02665, HR09_02670, HR09_03060, recA, ligA, HR09_04540, recR, HR09_04560, HR09_04565, HR09_04570, HR09_05475, mutL, uvrB, mfd, dnaX, ruvA, HR09_07635, HR09_07695, truA, topA, HR09_08170, HR09_08540, HR09_08640, HR09_08645, HR09_08650, HR09_08705, dnaA, dnaG, HR09_09665, HR09_09850, recX, HR09_10100, ruvB, ruvC
Mixed, incl. DNA repair, and DNA replication: polA, uvrC, HR09_01820, HR09_01825, HR09_01965, mutS, HR09_02665, HR09_02670, HR09_03060, recA, HR09_05475, mutL, uvrB, mfd, dnaX, ruvA, HR09_07635, HR09_07695, truA, topA, HR09_08170, HR09_08540, HR09_08640, HR09_08645, HR09_08650, HR09_08705, dnaA, dnaG, HR09_09665, HR09_09850, recX, HR09_10100, ruvB, ruvC
DNA repair, and RecQ zinc-binding: polA, uvrC, HR09_01825, HR09_01965, mutS, HR09_03060, recA, HR09_05475, mutL, uvrB, mfd, ruvA, HR09_08170, HR09_08640, HR09_08645, HR09_08650, HR09_09665, recX, HR09_10100, ruvB, ruvC
DNA repair, and RecQ zinc-binding: polA, HR09_01825, HR09_01965, mutS, recA, HR09_05475, mutL, ruvA, HR09_08170, HR09_08645, HR09_08650, HR09_09665, recX, HR09_10100, ruvB, ruvC
